L-arabinan degradation in Sphingobium indicum BiD32

Class: Glycan metabolism. Proteins placed by automatic annotation (unreviewed entries).

Other members. Genes: EBBID32_9720 (N1MIN7)
